Ubiquinone biosynthesis in Acidiplasma sp.

Genome GCF_031201125.1 (Thermoplasmatota); 4 of 9 orthologous groups present.

- UbiA, 4-hydroxybenzoate polyprenyltransferase (COG0382; EC 2.5.1.39): RE470_RS04405 (WP_048100784.1, 270 aa), RE470_RS05360 (WP_048102013.1, 298 aa), RE470_RS07745 (WP_048101523.1, 271 aa)
  an all-trans-polyprenyl diphosphate + 4-hydroxybenzoate = a 4-hydroxy-3-(all-trans-polyprenyl)benzoate + diphosphate
- UbiD, 3-polyprenyl-4-hydroxybenzoate decarboxylase catalytic subunit (COG0043; EC 4.1.1.98): RE470_RS08745 (WP_048101063.1, 482 aa)
  a 4-hydroxy-3-(all-trans-polyprenyl)benzoate + H(+) = a 2-(all-trans-polyprenyl)phenol + CO2
- UbiX, 3-polyprenyl-4-hydroxybenzoate decarboxylase partner subunit (COG0163; EC 2.5.1.129): RE470_RS06900 (WP_048101700.1, 184 aa)
  dimethylallyl phosphate + FMNH2 = prenylated FMNH2 + phosphate
- AarF, Probable protein kinase of UbiI (COG0661): RE470_RS07080 (WP_156150315.1, 509 aa)
Not found in this genome: UbiC (COG3161), UbiH (COG0654), UbiG (COG2227), COQ7 (COG2941), COQ4 (COG5031)
